LPS lipid A biosynthesis in Actinomadura rubrisoli

Class: Bacterial outer membrane biogenesis. Proteins placed by automatic annotation (unreviewed entries).

Member: glucosamine-1-phosphate N-acetyltransferase (EC 2.3.1.157); UDP-N-acetylglucosamine diphosphorylase (EC 2.7.7.23). Genes: glmU (E1298_29840, A0A4R5AZL6)
  alpha-D-glucosamine 1-phosphate + acetyl-CoA = N-acetyl-alpha-D-glucosamine 1-phosphate + CoA + H(+) [RHEA:13725]
  N-acetyl-alpha-D-glucosamine 1-phosphate + UTP + H(+) = UDP-N-acetyl-alpha-D-glucosamine + diphosphate [RHEA:13509]
